Multi-process regulation > SnRK1-kinase regulatory system > SnRK1 protein kinase complex
Calamus simplicifolius, MapMan bin assignment (PLAZA 5.0)

Identifier: 27.3.1
Parent bin: Multi-process regulation > SnRK1-kinase regulatory system
Child terms with annotated genes: Multi-process regulation > SnRK1-kinase regulatory system > SnRK1 protein kinase complex > catalytic subunit alpha (4); Multi-process regulation > SnRK1-kinase regulatory system > SnRK1 protein kinase complex > regulatory subunit beta (9); Multi-process regulation > SnRK1-kinase regulatory system > SnRK1 protein kinase complex > regulatory subunit gamma (6); Multi-process regulation > SnRK1-kinase regulatory system > SnRK1 protein kinase complex > regulatory subunit betagamma (5)

Multi-process regulation > SnRK1-kinase regulatory system > SnRK1 protein kinase complex > catalytic subunit alpha (4):
CALSI_Maker00016109 CALSI_Maker00012677 CALSI_Maker00027576 CALSI_Maker00012672

Multi-process regulation > SnRK1-kinase regulatory system > SnRK1 protein kinase complex > regulatory subunit beta (9):
CALSI_Maker00037831 CALSI_Maker00034214 CALSI_Maker00009123 CALSI_Maker00028551 CALSI_Maker00002058 CALSI_Maker00046983 CALSI_Maker00019897 CALSI_Maker00049161 CALSI_Maker00051182

Multi-process regulation > SnRK1-kinase regulatory system > SnRK1 protein kinase complex > regulatory subunit gamma (6):
CALSI_Maker00006069, CALSI_Maker00015082, CALSI_Maker00024431, CALSI_Maker00028814, CALSI_Maker00030258, CALSI_Maker00044817

Multi-process regulation > SnRK1-kinase regulatory system > SnRK1 protein kinase complex > regulatory subunit betagamma (5):
CALSI_Maker00025636 CALSI_Maker00039250 CALSI_Maker00021137 CALSI_Maker00015963 CALSI_Maker00017329
